Organism: Trichechus manatus latirostris. Proteins placed by automatic annotation (unreviewed entries).

Member: sulfite oxidase (EC 1.8.3.1). Genes: SUOX (A0A2Y9DSY4)
  sulfite + O2 + H2O = sulfate + H2O2 [RHEA:24600]

Pathway: sulfur metabolism (energy metabolism) in Trichechus manatus latirostris.
